Pyruvate metabolism in Xanthomonas citri pv vignicola CFBP7111
Subsystem of EMBL GEMs Xanthomonas citri pv vignicola CFBP7111, a genome-scale metabolic model of Xanthomonas citri pv vignicola CFBP7111. It holds 8 reactions and 8 genes.
The model file names no subsystems; reactions are grouped by the subsystem or pathway that their identifiers have in BiGG, VMH, KEGG or MetaCyc, so a group may be only a fragment of its pathway.

1. Acetate kinase (ACKr), EC 2.7.2.15
   Acetate + ATP ⇌ Acetyl phosphate + ADP  (cytosol)

2. Acetyl-CoA synthetase (ACS), EC 6.2.1.1
   Acetate + ATP + Coenzyme A → Acetyl-CoA + AMP + Diphosphate  (cytosol)
   Genes: WP_089111372.1

3. Succinyl-CoA:acetate CoA transferase (SUCOAACTr), EC 2.8.3.18
   Acetate + Succinyl-CoA ⇌ Acetyl-CoA + Succinate  (cytosol)

4. Alcohol dehydrogenase (ethanol) (ALCD2x), EC 1.1.1.71
   Ethanol + Nicotinamide adenine dinucleotide ⇌ Acetaldehyde + H+ + Nicotinamide adenine dinucleotide - reduced  (cytosol)
   Genes: WP_007968504.1 or WP_007974085.1 or WP_042805086.1

5. Aldose reductase (acetol) (ALR3)
   Acetol + H+ + Nicotinamide adenine dinucleotide phosphate - reduced → (S)-Propane-1,2-diol + Nicotinamide adenine dinucleotide phosphate  (cytosol)

6. D-Lactaldehyde NAD+ oxidoreductase (glutathione-formylating) (LALDO)
   Reduced glutathione + D-Lactaldehyde + Nicotinamide adenine dinucleotide ⇌ H+ + (R)-S-Lactoylglutathione + Nicotinamide adenine dinucleotide - reduced  (cytosol)
   Genes: WP_005914488.1 or WP_007974085.1

7. Sodium transport out via ABC system (NAabcO), EC 3.6.3.15, 3.6.3.7
   ATP [cytosol] + H2O [cytosol] + Sodium [cytosol] → ADP [cytosol] + H+ [cytosol] + Phosphate [cytosol] + Sodium [extracellular space]
   Genes: WP_057660711.1 and WP_089111439.1

8. Oxaloacetate decarboxylase (OAADC), EC 4.1.1.3
   H+ + Oxaloacetate → CO2 + Pyruvate  (cytosol)
   Genes: WP_089112451.1